Phospholipid metabolism in Campylobacter novaezeelandiae

Class: Lipid metabolism. Proteins placed by automatic annotation (unreviewed entries).

Member: acyl phosphate:glycerol-3-phosphate acyltransferase (EC 2.3.1.275). Genes: plsY (DU473_02885, A0A4Q9JWY1)
  an acyl phosphate + sn-glycerol 3-phosphate = a 1-acyl-sn-glycero-3-phosphate + phosphate [RHEA:34075]
Member: phosphate acyltransferase (EC 2.3.1.274). Genes: plsX (DU473_02775, A0A4Q9JWW9)
  a fatty acyl-[ACP] + phosphate = an acyl phosphate + holo-[ACP] [RHEA:42292]
